Naphthalene degradation - Weissella diestrammenae
KEGG pathway wdi00626
Organism: Weissella diestrammenae (Prokaryotes > Bacteria > Bacilli > Weissella)
Derived from the reference map by orthology, which does not show that the pathway is active here.
Class: Metabolism > Xenobiotics biodegradation and metabolism

Reactions
* 1-Hydroxymethylnaphthalene => 1-Naphthaldehyde. 1-Hydroxymethylnaphthalene + NAD+ <=> 1-Naphthaldehyde + NADH + H+ (R06917, EC 1.1.1.1). Catalysed by acetaldehyde dehydrogenase / alcohol dehydrogenase: adhE (H9L19_04255); alcohol dehydrogenase, propanol-preferring: adhP (H9L19_02690).
* (2-Naphthyl)methanol => 2-Naphthaldehyde. (2-Naphthyl)methanol + NAD+ <=> 2-Naphthaldehyde + NADH + H+ (R06927, EC 1.1.1.1). Catalysed by acetaldehyde dehydrogenase / alcohol dehydrogenase: adhE; alcohol dehydrogenase, propanol-preferring: adhP.
